[NiFe] hydrogenase maturation in Pelobacter propionicus DSM 2379

Class: Protein modification. Proteins placed by automatic annotation (unreviewed entries).

Member. Genes: Ppro_2780 (A1ASQ9)
  C-terminal L-cysteinyl-[HypE protein] + carbamoyl phosphate + ATP + H2O = C-terminal S-carboxamide-L-cysteinyl-[HypE protein] + AMP + phosphate + diphosphate + H(+) [RHEA:55636]
